Pentose phosphate pathway - Chelonia mydas (green sea turtle)
KEGG pathway cmy00030
Organism: Chelonia mydas (green sea turtle) (Eukaryotes > Animals > Reptiles > Testudines)
Genes are placed on KEGG's reference pathway by orthology. The organism may not use every step.
Class: Metabolism > Carbohydrate metabolism

## Pentose phosphate pathway (Pentose phosphate cycle) (module M00004, complete in this genome)
1. beta-D-Glucose 6-phosphate => D-Glucono-1,5-lactone 6-phosphate. beta-D-Glucose 6-phosphate + NADP+ <=> D-Glucono-1,5-lactone 6-phosphate + NADPH + H+ (R02736, EC 1.1.1.363, 1.1.1.49). Catalysed by glucose-6-phosphate 1-dehydrogenase: G6PD (102936779); hexose-6-phosphate dehydrogenase: H6PD (102932628). Alternatively: beta-D-Glucose 6-phosphate + NAD+ <=> D-Glucono-1,5-lactone 6-phosphate + NADH + H+ (R10907, EC 1.1.1.363). Catalysed by glucose-6-phosphate 1-dehydrogenase: G6PD.
2. D-Glucono-1,5-lactone 6-phosphate => 6-Phospho-D-gluconate. D-Glucono-1,5-lactone 6-phosphate + H2O <=> 6-Phospho-D-gluconate (R02035, EC 3.1.1.31). Catalysed by 6-phosphogluconolactonase: PGLS (102942760); hexose-6-phosphate dehydrogenase: H6PD.
3. 6-Phospho-D-gluconate => D-Ribulose 5-phosphate. 6-Phospho-D-gluconate + NADP+ <=> D-Ribulose 5-phosphate + CO2 + NADPH + H+ (R01528, EC 1.1.1.44). Catalysed by 6-phosphogluconate dehydrogenase: PGD (102930318). Alternatively: 6-Phospho-D-gluconate + NAD+ <=> D-Ribulose 5-phosphate + CO2 + NADH + H+ (R10221, EC 1.1.1.343). Catalysed by 6-phosphogluconate dehydrogenase: PGD.
4. D-Ribulose 5-phosphate <=> D-Xylulose 5-phosphate (R01529, EC 5.1.3.1). Catalysed by ribulose-phosphate 3-epimerase: RPE (102941227).
5. From the product of step 3: D-Ribulose 5-phosphate <=> D-Ribose 5-phosphate. D-Ribose 5-phosphate <=> D-Ribulose 5-phosphate (R01056, EC 5.3.1.6). Catalysed by ribose 5-phosphate isomerase A: RPIA (102935110).
6. D-Ribose 5-phosphate + D-Xylulose 5-phosphate <=> Sedoheptulose 7-phosphate + D-Glyceraldehyde 3-phosphate. Sedoheptulose 7-phosphate + D-Glyceraldehyde 3-phosphate <=> D-Ribose 5-phosphate + D-Xylulose 5-phosphate (R01641, EC 2.2.1.1). Catalysed by transketolase: TKT (102934873), 102940714.
7. Sedoheptulose 7-phosphate + D-Glyceraldehyde 3-phosphate <=> D-Erythrose 4-phosphate + D-Fructose 6-phosphate (R08575, EC 2.2.1.2). Catalysed by transaldolase: TALDO1 (102932209).
8. D-Erythrose 4-phosphate + D-Xylulose 5-phosphate <=> D-Fructose 6-phosphate + D-Glyceraldehyde 3-phosphate. D-Fructose 6-phosphate + D-Glyceraldehyde 3-phosphate <=> D-Erythrose 4-phosphate + D-Xylulose 5-phosphate (R01067, EC 2.2.1.1). Catalysed by transketolase: TKT, 102940714.
9. D-Fructose 6-phosphate <=> alpha-D-Glucose 6-phosphate. alpha-D-Glucose 6-phosphate <=> D-Fructose 6-phosphate (R13199, EC 5.3.1.9). Catalysed by glucose-6-phosphate isomerase: GPI (102944823).
10. alpha-D-Glucose 6-phosphate <=> beta-D-Glucose 6-phosphate (R02739, EC 5.3.1.9). Catalysed by glucose-6-phosphate isomerase: GPI.

## Further reactions
- D-Fructose 6-phosphate => D-Fructose 1,6-bisphosphate. ATP + D-Fructose 6-phosphate <=> ADP + D-Fructose 1,6-bisphosphate (R00756, EC 2.7.1.11). Catalysed by 6-phosphofructokinase 1: PFKM (102932732), PFKL (102940798), PFKP (102941241).
- D-Fructose 1,6-bisphosphate <=> D-Glyceraldehyde 3-phosphate. D-Fructose 1,6-bisphosphate <=> Glycerone phosphate + D-Glyceraldehyde 3-phosphate (R01068, EC 4.1.2.13). Catalysed by fructose-bisphosphate aldolase, class I: ALDOA (102934151), 102939745, 119566593, ALDOC (122461311).
- D-Ribose 5-phosphate <=> 5-Phospho-alpha-D-ribose 1-diphosphate. ATP + D-Ribose 5-phosphate <=> AMP + 5-Phospho-alpha-D-ribose 1-diphosphate (R01049, EC 2.7.6.1). Catalysed by ribose-phosphate pyrophosphokinase: PRPS2 (102935977), PRPS1 (102947018).
- D-Fructose 1,6-bisphosphate => D-Fructose 6-phosphate. D-Fructose 1,6-bisphosphate + H2O <=> D-Fructose 6-phosphate + Orthophosphate (R00762, EC 3.1.3.11). Catalysed by fructose-1,6-bisphosphatase I: 102934321, FBP1 (102936795).
- alpha-D-Glucose 6-phosphate <=> beta-D-Fructose 6-phosphate (R02740, EC 5.3.1.9). Catalysed by glucose-6-phosphate isomerase: GPI.
- D-Gluconic acid => 6-Phospho-D-gluconate. ATP + D-Gluconic acid <=> ADP + 6-Phospho-D-gluconate (R01737, EC 2.7.1.12). Catalysed by gluconokinase: IDNK (102939153).
- D-Glycerate => 2-Phospho-D-glycerate. D-Glycerate + ATP <=> 2-Phospho-D-glycerate + ADP (R08572, EC 2.7.1.165). Catalysed by glycerate 2-kinase: GLYCTK (102937579).
- D-Glucono-1,5-lactone => D-Gluconic acid. D-Glucono-1,5-lactone + H2O <=> D-Gluconic acid (R01519, EC 3.1.1.17). Catalysed by gluconolactonase: RGN (102936132), 102939869.
- D-Ribose <=> D-Ribose 5-phosphate. ATP + D-Ribose <=> ADP + D-Ribose 5-phosphate (R01051, EC 2.7.1.15). Catalysed by ribokinase: RBKS (102943011).
- alpha-D-Ribose 1-phosphate <=> D-Ribose 5-phosphate (R01057, EC 5.4.2.2, 5.4.2.7). Catalysed by phosphoglucomutase: PGM1 (102943564); phosphoglucomutase / phosphopentomutase: PGM2 (102940381).
- Sedoheptulose => Sedoheptulose 7-phosphate. ATP + Sedoheptulose <=> ADP + Sedoheptulose 7-phosphate (R01844, EC 2.7.1.14). Catalysed by sedoheptulokinase: SHPK (102934101).
- 2-Deoxy-D-ribose 1-phosphate <=> 2-Deoxy-D-ribose 5-phosphate (R02749, EC 5.4.2.7). Catalysed by phosphoglucomutase / phosphopentomutase: PGM2.
- 2-Deoxy-D-ribose 5-phosphate <=> D-Glyceraldehyde 3-phosphate. 2-Deoxy-D-ribose 5-phosphate <=> D-Glyceraldehyde 3-phosphate + Acetaldehyde (R01066, EC 4.1.2.4). Catalysed by deoxyribose-phosphate aldolase: DERA (102930565).
- Deoxyribose <=> 2-Deoxy-D-ribose 5-phosphate. 2-Deoxy-D-ribose 5-phosphate + ADP <=> Deoxyribose + ATP (R02750, EC 2.7.1.15). Catalysed by ribokinase: RBKS.

## Modules complete in this genome
- Pentose phosphate pathway (Pentose phosphate cycle) (M00004)
- PRPP biosynthesis, ribose-5P => PRPP (M00005)
- Pentose phosphate pathway, oxidative phase, glucose-6P => ribulose-5P (M00006)
- Pentose phosphate pathway, non-oxidative phase, fructose-6P => ribose-5P (M00007)
